Organism: Microvirga lupini. Proteins placed by automatic annotation (unreviewed entries).

Sub-pathway: D-glyceraldehyde 3-phosphate and glycerone phosphate from D-glucose
Step 2 of 4: glucose-6-phosphate isomerase (EC 5.3.1.9). Genes: pgi (FHR70_002099, A0A7W4VKU2)
  alpha-D-glucose 6-phosphate = beta-D-fructose 6-phosphate [RHEA:11816]
Step 4 of 4: fructose-bisphosphate aldolase (EC 4.1.2.13). Genes: FHR70_004711 (A0A7W4VQT0)
  beta-D-fructose 1,6-bisphosphate = D-glyceraldehyde 3-phosphate + dihydroxyacetone phosphate [RHEA:14729]

Sub-pathway: D-glyceraldehyde 3-phosphate from glycerone phosphate
Step 1 of 1: triose-phosphate isomerase (EC 5.3.1.1). Genes: tpiA (FHR70_003036, A0A7W4YXG4)
  D-glyceraldehyde 3-phosphate = dihydroxyacetone phosphate [RHEA:18585]

Sub-pathway: pyruvate from D-glyceraldehyde 3-phosphate
Step 2 of 5: phosphoglycerate kinase (EC 2.7.2.3). Genes: pgk (FHR70_004712, A0A7W4VQT2)
  (2R)-3-phosphoglycerate + ATP = (2R)-3-phospho-glyceroyl phosphate + ADP [RHEA:14801]
Step 3 of 5: phosphoglycerate mutase (2,3-diphosphoglycerate-dependent) (EC 5.4.2.11); phosphoglycerate mutase (2,3-diphosphoglycerate-independent) (EC 5.4.2.12). Genes: gpmA (FHR70_000529, A0A7W4VHV0)
  (2R)-2-phosphoglycerate = (2R)-3-phosphoglycerate [RHEA:15901]
Step 4 of 5: phosphopyruvate hydratase (EC 4.2.1.11). Genes: eno (FHR70_003045, A0A7W4VNG6)
  (2R)-2-phosphoglycerate = phosphoenolpyruvate + H2O [RHEA:10164]
Step 5 of 5: pyruvate kinase (EC 2.7.1.40). Genes: FHR70_004531 (A0A7W4VR70)
  pyruvate + ATP = phosphoenolpyruvate + ADP + H(+) [RHEA:18157]

Pathway: glycolysis (carbohydrate degradation) in Microvirga lupini.
